A KEGG organism pathway
Organism: Anoxybacterium hadale (Prokaryotes > Bacteria > Clostridia > Anoxybacterium)
The steps and any description are KEGG's general ones. This genome's genes are matched to them by orthology.
Only part of this genome's gene assignments is listed here.

Reactions:
- 1-Hydroxymethylnaphthalene => 1-Naphthaldehyde. 1-Hydroxymethylnaphthalene + NAD+ <=> 1-Naphthaldehyde + NADH + H+ (R06917, EC 1.1.1.1). Catalysed by S-(hydroxymethyl)glutathione dehydrogenase / alcohol dehydrogenase: FRZ06_16760; acetaldehyde dehydrogenase / alcohol dehydrogenase: adhE (FRZ06_02185), adhE (FRZ06_16665).
- (2-Naphthyl)methanol => 2-Naphthaldehyde. (2-Naphthyl)methanol + NAD+ <=> 2-Naphthaldehyde + NADH + H+ (R06927, EC 1.1.1.1). Catalysed by S-(hydroxymethyl)glutathione dehydrogenase / alcohol dehydrogenase: FRZ06_16760; acetaldehyde dehydrogenase / alcohol dehydrogenase: adhE.

The pathway described above: Naphthalene degradation - Anoxybacterium hadale
KEGG pathway ahad00626
Class: Metabolism > Xenobiotics biodegradation and metabolism
